CDP-diacylglycerol biosynthesis in Chromatocurvus halotolerans

Class: Phospholipid metabolism. Proteins placed by automatic annotation (unreviewed entries).

Sub-pathway: CDP-diacylglycerol from sn-glycerol 3-phosphate
Step 1 of 3: glycerol-3-phosphate 1-O-acyltransferase (EC 2.3.1.15). Genes: EV688_10373 (A0A4R2L003)
  sn-glycerol 3-phosphate + an acyl-CoA = a 1-acyl-sn-glycero-3-phosphate + CoA [RHEA:15325]
Step 3 of 3: phosphatidate cytidylyltransferase (EC 2.7.7.41). Genes: EV688_106111 (A0A4V6NPE4)
  a 1,2-diacyl-sn-glycero-3-phosphate + CTP + H(+) = a CDP-1,2-diacyl-sn-glycerol + diphosphate [RHEA:16229]
